Organism: Mus musculus (translated from human by orthology)
Evidence: text mining, prediction, high-throughput screens or automatic expansion of pathway diagrams; not curated as such by hand

Text-mined or predicted regulation:
- Transcription factors without a cited paper, each regulates transcription of [this gene product]: Ctcf, Stat1 [ARACNe-GTEx, PAZAR, DoRothEA confidence D]; E2f1, Ets1, Fos, Foxa1, Hnf4a, Tal1 [PAZAR, DoRothEA confidence D]; Spi1 [JASPAR, PAZAR, DoRothEA confidence C]

Target: Sptlc1
Identifier: O35704
Protein name: Serine palmitoyltransferase 1